Organism: Pseudomonas helleri. Proteins placed by automatic annotation (unreviewed entries).

Member: mannonate dehydratase (EC 4.2.1.8). Genes: uxuA (GHO30_23440, A0A7X1YEE8)
  D-mannonate = 2-dehydro-3-deoxy-D-gluconate + H2O [RHEA:20097]

Pathway: pentose and glucuronate interconversion (carbohydrate metabolism) in Pseudomonas helleri.
